Pathway: RNA polymerase - Bradyrhizobium xenonodulans
KEGG pathway bxn03020
Organism: Bradyrhizobium xenonodulans (Prokaryotes > Bacteria > Alphaproteobacteria > Bradyrhizobium)
Derived from the reference map by orthology, which does not show that the pathway is active here.
Only part of this genome's gene assignments is listed here.
Class: Genetic Information Processing > Transcription

## Genes
  I3J27_23075: DNA-directed RNA polymerase subunit alpha [K03040; EC 2.7.7.6]
  rpoB (I3J27_23250): DNA-directed RNA polymerase subunit beta [K03043; EC 2.7.7.6]
  rpoC (I3J27_23245): DNA-directed RNA polymerase subunit beta' [K03046; EC 2.7.7.6]
  rpoZ (I3J27_21865): DNA-directed RNA polymerase subunit omega [K03060; EC 2.7.7.6]
